# Base excision repair - Ooceraea biroi (clonal raider ant)
KEGG pathway obo03410
Organism: Ooceraea biroi (clonal raider ant) (Eukaryotes > Animals > Insects > Hymenoptera)
Genes are placed on KEGG's reference pathway by orthology. The organism may not use every step.
Class: Genetic Information Processing > Replication and repair

Base excision repair (BER) is the predominant DNA damage repair pathway for the processing of small base lesions, derived from oxidation and alkylation damages. BER is normally defined as DNA repair initiated by lesion-specific DNA glycosylases and completed by either of the two sub-pathways: short-patch BER where only one nucleotide is replaced and long-patch BER where 2-13 nucleotides are replaced. Each sub-pathway of BER relies on the formation of protein complexes that assemble at the site of the DNA lesion and facilitate repair in a coordinated fashion. This process of complex formation appears to provide an increase in specificity and efficiency to the BER pathway, thereby facilitating the maintenance of genome integrity by preventing the accumulation of highly toxic repair intermediates.

Genes
* Ogg1 (105280571): 8-oxoguanine DNA glycosylase [K03660; EC 3.2.2.-, 4.2.99.18]
* Nthl1 (105288241): nth-like DNA glycosylase 1 [K10773; EC 3.2.2.-, 4.2.99.18]
* Smug (105282390): single-strand-selective monofunctional uracil-DNA glycosylase [K10800; EC 3.2.2.-]
* 105279734: uncharacterized protein LOC105279734 isoform X1 [K03652; EC 3.2.2.21]
* 105278771: G/T mismatch-specific thymine DNA glycosylase [K20813; EC 3.2.2.29]
* Tdg (105285578): thymine DNA glycosylase [K20813; EC 3.2.2.29]
* Rrp1 (105286822): recombination repair protein 1 isoform X1 [K10771; EC 3.1.11.2]
* PNKP (105287953): polynucleotide kinase 3'-phosphatase isoform X1 [K08073; EC 3.1.3.32, 2.7.1.78]
* gkt (105283561): tyrosyl-DNA phosphodiesterase glaikit isoform X1 [K10862; EC 3.1.4.-]
* 105274688: LOW QUALITY PROTEIN: uncharacterized protein LOC105274688 [K02330; EC 2.7.7.7, 4.2.99.-]
* 105275157: DNA polymerase beta [K02330; EC 2.7.7.7, 4.2.99.-]
* 105284753: high mobility group protein DSP1 isoform X1 [K10802]
* Parp1 (105277761): poly-(ADP-ribose) polymerase [K24070; EC 2.4.2.30]
* 105280197: uncharacterized protein LOC105280197 isoform X1 [K07759; EC 3.2.1.143]
* 105279447: poly(ADP-ribose) glycohydrolase ARH3 isoform X1 [K11687; EC 3.2.1.143]
* Aptx (105275839): aprataxin [K10863; EC 3.6.1.70, 3.6.1.71, 3.6.1.72]
* XRCC1 (105286106): DNA repair protein XRCC1 [K10803]
* tam (105284186): DNA polymerase gamma, catalytic subunit tam [K02332; EC 2.7.7.7]
* DNApol-gamma35 (105274542): DNA polymerase subunit gamma-2, mitochondrial isoform X1 [K02333]
* DNAlig3 (105279906): DNA ligase 3 isoform X1 [K10776; EC 6.5.1.1]
* PolD1 (105279222): DNA polymerase delta 1, catalytic subunit [K02327; EC 2.7.7.7]
* 105275569: DNA polymerase delta subunit 2 [K02328]
* 105287989: DNA polymerase delta small subunit [K02328]
* 113563331: DNA polymerase delta subunit 2 [K02328]
* 105283166: DNA polymerase delta subunit 3 [K03504]
* DNApol-epsilon255 (105276607): DNA polymerase epsilon catalytic subunit 1 isoform X1 [K02324; EC 2.7.7.7]
* DNApol-epsilon58 (105275218): DNA polymerase epsilon subunit 2 [K02325; EC 2.7.7.7]
* Chrac-14 (105286815): DNA polymerase epsilon subunit 3 Chrac-14 [K02326; EC 2.7.7.7]
* PolE4 (105281105): DNA polymerase epsilon subunit 4 [K03506; EC 2.7.7.7]
* PCNA (105281604): proliferating cell nuclear antigen [K04802]
* Gnf1 (105277580): germ line transcription factor 1 isoform X1 [K10754]
* RfC4 (105278282): replication factor C subunit RfC4 [K10755]
* 105288114: replication factor C subunit 4 [K10755]
* RfC38 (105279355): replication factor C subunit RfC38 [K10756]
* RfC3 (105284999): replication factor C subunit RfC3 [K10756]
* Fen1 (105275694): flap structure-specific endonuclease 1 [K04799; EC 3.1.-.-]
* DNAlig1 (105280257): DNA ligase 1 isoform X1 [K10747; EC 6.5.1.1, 6.5.1.6, 6.5.1.7]
